# Polyketide sugar unit biosynthesis - Micromonospora maris
KEGG pathway vma00523
Organism: Micromonospora maris (Prokaryotes > Bacteria > Actinomycetota > Micromonospora)
Projected from a reference pathway through KEGG orthologs, so not all of it need apply to this organism.
Class: Metabolism > Metabolism of terpenoids and polyketides

[dTDP-L-Rha biosynthesis, Glc-1P => dTDP-L-Rha (module M00793, complete in this genome)]
Step 1: D-Glucose 1-phosphate => dTDP-glucose. dTTP + D-Glucose 1-phosphate <=> Diphosphate + dTDP-glucose (R02328, EC 2.7.7.24). Catalysed by glucose-1-phosphate thymidylyltransferase: VAB18032_22790.
Step 2: dTDP-glucose => dTDP-4-oxo-6-deoxy-D-glucose. dTDP-glucose <=> dTDP-4-oxo-6-deoxy-D-glucose + H2O (R06513, EC 4.2.1.46). Catalysed by dTDP-glucose 4,6-dehydratase: VAB18032_04020, VAB18032_22795.
Step 3: dTDP-4-oxo-6-deoxy-D-glucose <=> dTDP-4-dehydro-beta-L-rhamnose (R06514, EC 5.1.3.13). Catalysed by dTDP-4-dehydrorhamnose 3,5-epimerase: VAB18032_22785.
Step 4: dTDP-4-dehydro-beta-L-rhamnose => dTDP-L-rhamnose. dTDP-L-rhamnose + NADP+ <=> dTDP-4-dehydro-beta-L-rhamnose + NADPH + H+ (R02777, EC 1.1.1.133). Catalysed by dTDP-4-dehydrorhamnose reductase: VAB18032_14795, VAB18032_22800.

[Further reactions]
* dTDP-glucose => dTDP-D-glucuronate. dTDP-glucose + 2 NAD+ + H2O <=> dTDP-D-glucuronate + 2 NADH + 2 H+ (R11471, EC 1.1.1.-). Catalysed by dTDP-alpha-D-glucose dehydrogenase: VAB18032_24815.
* dTDP-D-glucuronate => dTDP-4-oxo-alpha-D-xylose. dTDP-D-glucuronate + NAD+ <=> dTDP-4-oxo-alpha-D-xylose + CO2 + NADH + H+ (R11472, EC 1.1.1.-). Catalysed by dTDP-alpha-D-glucuronic acid decarboxylase: VAB18032_24810.
* dTDP-4-oxo-alpha-D-xylose <=> dTDP-3-methyl-4-oxo-alpha-D-ribopyranose (R11466, EC 2.1.1.-). Catalysed by C-methyltransferase: VAB18032_24715.
* dTDP-3-methyl-4-oxo-alpha-D-ribopyranose <=> dTDP-madurosamine (R11467). Catalysed by aminotransferase: VAB18032_24710.

[Compounds on the reference map, across all species]
D-Glucose 1-phosphate; dTDP-4-dehydro-beta-L-rhamnose; dTDP-glucose; dTDP-6-deoxy-beta-L-talose; dTDP-L-rhamnose; dTDP-4-amino-4,6-dideoxy-D-glucose; dTDP-D-glucuronate; dTDP-3,4-dioxo-2,6-dideoxy-D-glucose; dTDP-D-fucose; dTDP-4-dimethylamino-4,6-dideoxy-5-C-methyl-D-allose; dTDP-4-oxo-5-C-methyl-L-rhamnose; dTDP-4-amino-4,6-dideoxy-5-C-methyl-D-allose; dTDP-4-oxo-6-deoxy-D-glucose; dTDP-3-oxo-6-deoxy-D-glucose; dTDP-3-oxo-4,6-dideoxy-D-glucose; dTDP-3-amino-3,4,6-trideoxy-D-glucose; dTDP-D-desosamine; dTDP-6-deoxy-D-allose; dTDP-3-methyl-4-oxo-2,6-dideoxy-L-allose; dTDP-L-mycarose; Maltol; dTDP-L-megosamine; dTDP-L-olivose; dTDP-L-oleandrose; dTDP-4-oxo-2,6-dideoxy-D-glucose; dTDP-3-amino-3,6-dideoxy-D-glucose; dTDP-4-oxo-6-deoxy-D-allose; dTDP-4-oxo-2,6-dideoxy-L-mannose; dTDP-4-oxo-2,6-dideoxy-D-allose; dTDP-D-mycaminose; dTDP-3-amino-2,3,6-trideoxy-4-keto-D-glucose; dTDP-5-dimethyl-L-lyxose; dTDP-3-oxo-2,6-dideoxy-D-glucose; dTDP-2,6-dideoxy-D-kanosamine; dTDP-D-angolosamine; dTDP-4-oxo-2,3,6-trideoxy-D-glucose; dTDP-4-amino-2,3,4,6-tetradeoxy-D-glucose; dTDP-D-forosamine; dTDP-3-methyl-4-oxo-2,6-dideoxy-D-glucose; dTDP-3-amino-3,6-dideoxy-alpha-D-galactopyranose; dTDP-3-dimethylamino-3,6-dideoxy-alpha-D-galactopyranose; dTDP-3-dehydro-6-deoxy-alpha-D-galactopyranose; dTDP-3-acetamido-3,6-dideoxy-alpha-D-galactopyranose; dTDP-alpha-D-fucofuranose; dTDP-3-O-methyl-4-oxo-2,6-dideoxy-L-mannose; dTDP-3-N,N-dimethylamino-2,3,6-trideoxy-4-keto-D-glucose; dTDP-3-N,N-dimethylamino-4-oxo-2,3,6-trideoxy-L-allose; dTDP-4-hydroxyamino-4,6-dideoxy-alpha-D-glucose; dTDP-4-deoxy-4-thio-alpha-D-digitoxose; dTDP-3-O-methyl-beta-L-rhamnose; dTDP-4-oxo-alpha-D-xylose; dTDP-4-oxo-2-deoxy-alpha-D-pentos-2-ene; dTDP-4-oxo-2-deoxy-beta-L-xylose; dTDP-4-amino-2,4-dideoxy-beta-L-xylose; dTDP-4-methylamino-2,4-dideoxy-beta-L-xylose; dTDP-4-ethylamino-3-O-methyl-2,4-dideoxy-L-threo-pentopyranose; dTDP-3-methyl-4-oxo-alpha-D-ribopyranose; dTDP-madurosamine

[Modules complete in this genome]
* dTDP-L-Rha biosynthesis, Glc-1P => dTDP-L-Rha (M00793)

[Related pathways]
* Novobiocin biosynthesis; Amino sugar and nucleotide sugar metabolism; Streptomycin biosynthesis; Biosynthesis of enediyne antibiotics
